Cholesterol metabolism in Faecalibacterium cf prausnitzii KLE1255
Subsystem of AGORA2 Faecalibacterium cf prausnitzii KLE1255, a genome-scale metabolic model of Faecalibacterium cf prausnitzii KLE1255, version 2.01. It holds 3 reactions and 2 genes.

1. Dimethylallyltranstransferase, EC 2.5.1.1
   Dimethylallyl diphosphate + Isopentenyl diphosphate -> Geranyl diphosphate + Diphosphate  (cytosol)
   Genes: 748224.3.peg.1291
   Rhea 22411; KEGG R01658; MetaNetX MNXR97512

2. Geranyltranstransferase, EC 2.5.1.10
   Geranyl diphosphate + Isopentenyl diphosphate -> Farnesyl diphosphate + Diphosphate  (cytosol)
   Genes: 748224.3.peg.1291
   Rhea 19364; KEGG R02003; MetaNetX MNXR99634

3. Farnesyltranstransferase, EC 2.5.1.29
   Farnesyl diphosphate + Isopentenyl diphosphate -> 2-trans,6-trans,10-trans-geranylgeranyl diphosphate(3-) + Diphosphate  (cytosol)
   Genes: 748224.3.peg.854
   MetaNetX MNXR55435